# Cell wall organisation > cutin and suberin > alkyl-hydrocinnamate biosynthesis

Organism: Hordeum vulgare
Source: MapMan bin assignment (PLAZA 5.0)

Cell wall organisation > cutin and suberin > alkyl-hydrocinnamate biosynthesis > feruroyl-coenzyme A transferase (3):
- Horvu_MOREX_2H01G240300
- Horvu_MOREX_2H01G240600
- Horvu_MOREX_3H01G297600

Identifier: 21.9.2
Parent bin: Cell wall organisation > cutin and suberin
Child terms with annotated genes: Cell wall organisation > cutin and suberin > alkyl-hydrocinnamate biosynthesis > feruroyl-coenzyme A transferase (3)
